Cysteine Metabolism in Marivirga tractuosa DSM 4126
Subsystem of EMBL GEMs Marivirga tractuosa DSM 4126, a genome-scale metabolic model of Marivirga tractuosa DSM 4126. It holds 12 reactions and 20 genes.
The model file names no subsystems; reactions are grouped by the subsystem or pathway that their identifiers have in BiGG, VMH, KEGG or MetaCyc, so a group may be only a fragment of its pathway.

- Cys-Gly + H2O => L-Cysteine + Glycine in the cytosol. Alanyl aminopeptidase (cys-gly) (EC 3.4.13.18), encoded by WP_013454560.1 or WP_013454766.1.
- L-Cysteine + H2O => Hydrogen sulfide + Ammonium + Pyruvate in the cytosol. Cysteine Desulfhydrase (EC 4.4.1.8), encoded by WP_013455106.1 or WP_013455867.1.
- O-Acetyl-L-serine + Hydrogen sulfide => Acetate + L-Cysteine + H+ in the cytosol. Cysteine synthase (EC 2.5.1.65), encoded by WP_013452209.1.
- L-Cysteine => L-Alanine + Sulfur in the cytosol. Cysteine desulfurase, encoded by WP_013454560.1.
- 2-Oxoglutarate + L-Cysteine <=> L-Glutamate + Mercaptopyruvate in the cytosol. Cysteine transaminase (EC 2.6.1.3), encoded by WP_013452452.1.
- ATP + GTP + H2O + Sulfate => Adenosine 5'-phosphosulfate + GDP + Phosphate + Diphosphate in the cytosol. Sulfate adenyltransferase (EC 2.7.7.4), encoded by WP_013455137.1 or (WP_013454556.1 and WP_013454558.1).
- Adenosine 5'-phosphosulfate + ATP => ADP + H+ + 3'-Phosphoadenylyl sulfate in the cytosol. Adenylyl-sulfate kinase (EC 2.7.1.25), encoded by WP_013452756.1 or WP_041650680.1 or (WP_013454556.1 and WP_013454558.1).
- 3'-Phosphoadenylyl sulfate + Reduced thioredoxin => 2 H+ + Adenosine 3',5'-bisphosphate + Sulfite + Oxidized thioredoxin in the cytosol. Phosphoadenylyl-sulfate reductase (thioredoxin) (EC 1.8.4.8), encoded by WP_013452722.1 or WP_013453154.1 or WP_013453673.1 or WP_013455110.1 or (WP_013452722.1 and WP_013453154.1) or (WP_013453154.1 and WP_013453673.1).
- H2O + Adenosine 3',5'-bisphosphate => AMP + Phosphate in the cytosol. 3',5'-bisphosphate nucleotidase (EC 3.1.3.7), encoded by WP_013452529.1 or WP_013454554.1 or WP_041649520.1.
- Acetyl-CoA + L-Serine <=> O-Acetyl-L-serine + CoA in the cytosol. Serine O-acetyltransferase (EC 2.3.1.30), encoded by WP_013452212.1.
- O-Acetyl-L-serine + Thiosulfate => Acetate + S-Sulfo-L-cysteine in the cytosol. O-acetyl-L-serine sulfhydrylase (EC 2.5.1.47), encoded by WP_013452209.1 or WP_013454911.1.
- 2 Reduced glutathione + S-Sulfo-L-cysteine => L-Cysteine + Oxidized glutathione + H+ + Sulfite in the cytosol. S-sulfo-L-cysteine sulfite lyase, no gene assigned.